# Protein translocation > endoplasmic reticulum > co-translational insertion system > SRP (signal recognition particle) complex > component SRP14

Organism: Davidia involucrata
Source: MapMan bin assignment (PLAZA 5.0)

Genes assigned to this bin (2):
- Dinv02939
- Dinv33196

Identifier: 23.3.1.1.4
Parent bin: Protein translocation > endoplasmic reticulum > co-translational insertion system > SRP (signal recognition particle) complex
